Ribosome 30S subunit in Candidatus Moranella endobia PCVAL

Genome GCF_000364725.1 (Gammaproteobacteria); 21 of 21 orthologous groups present.

- RpsA, Ribosomal protein S1 (COG0539): MPC_RS00035 (WP_013975581.1, 556 aa)
- RpsB, Ribosomal protein S2 (COG0052): MPC_RS00795 (WP_013975711.1, 237 aa)
- RpsC, Ribosomal protein S3 (COG0092): MPC_RS01155 (WP_013975771.1, 232 aa)
- RpsD, Ribosomal protein S4 or related protein (COG0522): MPC_RS01240 (WP_013975789.1, 206 aa)
- RpsE, Ribosomal protein S5 (COG0098): MPC_RS01210 (WP_013975782.1, 166 aa)
- RpsF, Ribosomal protein S6 (COG0360): MPC_RS02000 (WP_013975511.1, 136 aa)
- RpsG, Ribosomal protein S7 (COG0049): MPC_RS01460 (WP_013975824.1, 156 aa)
- RpsH, Ribosomal protein S8 (COG0096): MPC_RS01195 (WP_013975779.1, 130 aa)
- RpsI, Ribosomal protein S9 (COG0103): MPC_RS00735 (WP_013975699.1, 130 aa)
- RpsJ, Ribosomal protein S10 (COG0051): MPC_RS01120 (WP_013975764.1, 103 aa)
- RpsK, Ribosomal protein S11 (COG0100): MPC_RS01235 (WP_013975788.1, 129 aa)
- RpsL, Ribosomal protein S12 (COG0048): MPC_RS01465 (WP_013975825.1, 124 aa)
- RpsM, Ribosomal protein S13 (COG0099): MPC_RS01230 (WP_013975787.1, 121 aa)
- RpsN, Ribosomal protein S14 (COG0199): MPC_RS01190 (WP_013975778.1, 101 aa)
- RpsO, Ribosomal protein S15P/S13E (COG0184): MPC_RS00705 (WP_013975693.1, 89 aa)
- RpsP, Ribosomal protein S16 (COG0228): MPC_RS00760 (WP_013975704.1, 84 aa)
- RpsQ, Ribosomal protein S17 (COG0186): MPC_RS01170 (WP_041186174.1, 84 aa)
- RpsR, Ribosomal protein S18 (COG0238): MPC_RS02010 (WP_013975513.1, 75 aa)
- RpsS, Ribosomal protein S19 (COG0185): MPC_RS01145 (WP_013975769.1, 95 aa)
- RpsT, Ribosomal protein S20 (COG0268): MPC_RS01915 (WP_013975495.1, 93 aa)
- RpsU, Ribosomal protein S21 (COG0828): MPC_RS00310 (WP_013975629.1, 80 aa)
